Pathway: Cornified envelope formation - Hymenobacter latericius
KEGG pathway hyq04382
Organism: Hymenobacter latericius (Prokaryotes > Bacteria > Bacteroidota > Hymenobacter)
Derived from the reference map by orthology, which does not show that the pathway is active here.
Only part of this genome's gene assignments is listed here.
Class: Organismal Systems > Development and regeneration

Genes
  hutH (OIS50_07110): histidine ammonia-lyase [K01745; EC 4.3.1.3]
